Pentose phosphate pathway - Paracoccus versutus
KEGG pathway pver00030
Organism: Paracoccus versutus (Prokaryotes > Bacteria > Alphaproteobacteria > Paracoccus)
The steps and any description are KEGG's general ones. This genome's genes are matched to them by orthology.
Class: Metabolism > Carbohydrate metabolism

[Pentose phosphate pathway (Pentose phosphate cycle) (module M00004, complete in this genome)]
Step 1: beta-D-Glucose 6-phosphate => D-Glucono-1,5-lactone 6-phosphate. beta-D-Glucose 6-phosphate + NADP+ <=> D-Glucono-1,5-lactone 6-phosphate + NADPH + H+ (R02736, EC 1.1.1.363, 1.1.1.49). Catalysed by glucose-6-phosphate 1-dehydrogenase: zwf (E3U25_23685). Alternatively: beta-D-Glucose 6-phosphate + NAD+ <=> D-Glucono-1,5-lactone 6-phosphate + NADH + H+ (R10907, EC 1.1.1.363). Catalysed by glucose-6-phosphate 1-dehydrogenase: zwf.
Step 2: D-Glucono-1,5-lactone 6-phosphate => 6-Phospho-D-gluconate. D-Glucono-1,5-lactone 6-phosphate + H2O <=> 6-Phospho-D-gluconate (R02035, EC 3.1.1.31). Catalysed by 6-phosphogluconolactonase: pgl (E3U25_23690).
Step 3: 6-Phospho-D-gluconate => D-Ribulose 5-phosphate. 6-Phospho-D-gluconate + NADP+ <=> D-Ribulose 5-phosphate + CO2 + NADPH + H+ (R01528, EC 1.1.1.44). Catalysed by 6-phosphogluconate dehydrogenase: gndA (E3U25_02965). Alternatively: 6-Phospho-D-gluconate + NAD+ <=> D-Ribulose 5-phosphate + CO2 + NADH + H+ (R10221, EC 1.1.1.343). Catalysed by 6-phosphogluconate dehydrogenase: gndA.
Step 4: D-Ribulose 5-phosphate <=> D-Xylulose 5-phosphate (R01529, EC 5.1.3.1). Catalysed by ribulose-phosphate 3-epimerase: E3U25_21230.
Step 5: From the product of step 3: D-Ribulose 5-phosphate <=> D-Ribose 5-phosphate. D-Ribose 5-phosphate <=> D-Ribulose 5-phosphate (R01056, EC 5.3.1.6). Catalysed by ribose 5-phosphate isomerase A: rpiA (E3U25_13500).
Step 6: D-Ribose 5-phosphate + D-Xylulose 5-phosphate <=> Sedoheptulose 7-phosphate + D-Glyceraldehyde 3-phosphate. Sedoheptulose 7-phosphate + D-Glyceraldehyde 3-phosphate <=> D-Ribose 5-phosphate + D-Xylulose 5-phosphate (R01641, EC 2.2.1.1). Catalysed by transketolase: tkt (E3U25_05865), tkt (E3U25_12320).
Step 7: Sedoheptulose 7-phosphate + D-Glyceraldehyde 3-phosphate <=> D-Erythrose 4-phosphate + D-Fructose 6-phosphate (R08575, EC 2.2.1.2). Catalysed by transaldolase: fsa (E3U25_21620).
Step 8: D-Erythrose 4-phosphate + D-Xylulose 5-phosphate <=> D-Fructose 6-phosphate + D-Glyceraldehyde 3-phosphate. D-Fructose 6-phosphate + D-Glyceraldehyde 3-phosphate <=> D-Erythrose 4-phosphate + D-Xylulose 5-phosphate (R01067, EC 2.2.1.1). Catalysed by transketolase: tkt.
Step 9: D-Fructose 6-phosphate <=> alpha-D-Glucose 6-phosphate. alpha-D-Glucose 6-phosphate <=> D-Fructose 6-phosphate (R13199, EC 5.3.1.9). Catalysed by glucose-6-phosphate isomerase: E3U25_23695.
Step 10: alpha-D-Glucose 6-phosphate <=> beta-D-Glucose 6-phosphate (R02739, EC 5.3.1.9). Catalysed by glucose-6-phosphate isomerase: E3U25_23695.

[Entner-Doudoroff pathway, glucose-6P => glyceraldehyde-3P + pyruvate (module M00008, complete in this genome)]
Step 1: beta-D-Glucose 6-phosphate => D-Glucono-1,5-lactone 6-phosphate. Reaction R02736 (zwf), as in step 1 of module M00004.
Step 2: D-Glucono-1,5-lactone 6-phosphate => 6-Phospho-D-gluconate. Reaction R02035 (pgl), as in step 2 of module M00004.
Step 3: 6-Phospho-D-gluconate => 2-Dehydro-3-deoxy-6-phospho-D-gluconate. 6-Phospho-D-gluconate <=> 2-Dehydro-3-deoxy-6-phospho-D-gluconate + H2O (R02036, EC 4.2.1.12). Catalysed by phosphogluconate dehydratase: E3U25_23670.
Step 4: 2-Dehydro-3-deoxy-6-phospho-D-gluconate <=> D-Glyceraldehyde 3-phosphate + Pyruvate (R05605, EC 4.1.2.14). Catalysed by 2-dehydro-3-deoxyphosphogluconate aldolase / (4S)-4-hydroxy-2-oxoglutarate aldolase: eda (E3U25_06020).

[Formaldehyde assimilation, ribulose monophosphate pathway (module M00345, partly present)]
Step 1: D-Ribulose 5-phosphate + Formaldehyde <=> D-arabino-Hex-3-ulose 6-phosphate. Reaction R05338. No gene is listed for this step.
Step 2: D-arabino-Hex-3-ulose 6-phosphate <=> D-Fructose 6-phosphate. Reaction R05339. No gene is listed for this step.
Step 3: D-Fructose 6-phosphate => D-Fructose 1,6-bisphosphate. ATP + D-Fructose 6-phosphate <=> ADP + D-Fructose 1,6-bisphosphate (R00756, EC 2.7.1.11). Catalysed by 6-phosphofructokinase 2: E3U25_23525.
Step 4: D-Fructose 1,6-bisphosphate <=> D-Glyceraldehyde 3-phosphate. D-Fructose 1,6-bisphosphate <=> Glycerone phosphate + D-Glyceraldehyde 3-phosphate (R01068, EC 4.1.2.13). Catalysed by fructose-bisphosphate aldolase, class II: E3U25_12315; fructose-bisphosphate aldolase, class I: E3U25_04275.

[Further reactions]
- D-Ribose 5-phosphate <=> 5-Phospho-alpha-D-ribose 1-diphosphate. ATP + D-Ribose 5-phosphate <=> AMP + 5-Phospho-alpha-D-ribose 1-diphosphate (R01049, EC 2.7.6.1). Catalysed by ribose-phosphate pyrophosphokinase: E3U25_12040.
- D-Fructose 1,6-bisphosphate => D-Fructose 6-phosphate. D-Fructose 1,6-bisphosphate + H2O <=> D-Fructose 6-phosphate + Orthophosphate (R00762, EC 3.1.3.11). Catalysed by fructose-1,6-bisphosphatase I: E3U25_12330; fructose-1,6-bisphosphatase II / sedoheptulose-1,7-bisphosphatase: glpX (E3U25_04565).
- alpha-D-Glucose 6-phosphate <=> beta-D-Fructose 6-phosphate (R02740, EC 5.3.1.9). Catalysed by glucose-6-phosphate isomerase: E3U25_23695.
- D-Gluconic acid => 6-Phospho-D-gluconate. ATP + D-Gluconic acid <=> ADP + 6-Phospho-D-gluconate (R01737, EC 2.7.1.12). Catalysed by gluconokinase: E3U25_09915.
- D-Gluconic acid => 2-Keto-D-gluconic acid. D-Gluconic acid + FAD <=> 2-Keto-D-gluconic acid + FADH2 (R01741, EC 1.1.99.3). Catalysed by gluconate 2-dehydrogenase (acceptor) , cytochrome c subunit: E3U25_00455.
- D-Glucono-1,5-lactone => D-Gluconic acid. D-Glucono-1,5-lactone + H2O <=> D-Gluconic acid (R01519, EC 3.1.1.17). Catalysed by gluconolactonase: E3U25_00575.
- D-Ribose <=> D-Ribose 5-phosphate. ATP + D-Ribose <=> ADP + D-Ribose 5-phosphate (R01051, EC 2.7.1.15). Catalysed by ribokinase: E3U25_17490.
- alpha-D-Ribose 1-phosphate <=> D-Ribose 5-phosphate (R01057, EC 5.4.2.2, 5.4.2.7). Catalysed by phosphoglucomutase: E3U25_08275; phosphopentomutase: E3U25_22935.
- 2-Deoxy-D-ribose 1-phosphate <=> 2-Deoxy-D-ribose 5-phosphate (R02749, EC 5.4.2.7). Catalysed by phosphopentomutase: E3U25_22935.
- 2-Deoxy-D-ribose 5-phosphate <=> D-Glyceraldehyde 3-phosphate. 2-Deoxy-D-ribose 5-phosphate <=> D-Glyceraldehyde 3-phosphate + Acetaldehyde (R01066, EC 4.1.2.4). Catalysed by deoxyribose-phosphate aldolase: deoC (E3U25_03870).
- Deoxyribose <=> 2-Deoxy-D-ribose 5-phosphate. 2-Deoxy-D-ribose 5-phosphate + ADP <=> Deoxyribose + ATP (R02750, EC 2.7.1.15). Catalysed by ribokinase: E3U25_17490.

[Modules complete in this genome]
- Pentose phosphate pathway (Pentose phosphate cycle) (M00004)
- PRPP biosynthesis, ribose-5P => PRPP (M00005)
- Pentose phosphate pathway, oxidative phase, glucose-6P => ribulose-5P (M00006)
- Pentose phosphate pathway, non-oxidative phase, fructose-6P => ribose-5P (M00007)
- Entner-Doudoroff pathway, glucose-6P => glyceraldehyde-3P + pyruvate (M00008)
